L-arginine biosynthesis in Sphingomonas paucimobilis NBRC 13935

Class: Amino-acid biosynthesis. Proteins placed by automatic annotation (unreviewed entries).

Sub-pathway: N(2)-acetyl-L-ornithine from L-glutamate
Step 1 of 4: amino-acid N-acetyltransferase (EC 2.3.1.1); glutamate N-acetyltransferase (EC 2.3.1.35). Genes: argJ (SP6_49_00150, A0A0C9MWI9)
  L-glutamate + acetyl-CoA = N-acetyl-L-glutamate + CoA + H(+) [RHEA:24292]
  N(2)-acetyl-L-ornithine + L-glutamate = N-acetyl-L-glutamate + L-ornithine [RHEA:15349]
Step 2 of 4: acetylglutamate kinase (EC 2.7.2.8). Genes: argB (SP6_26_00050, A0A0C9NBU3)
  N-acetyl-L-glutamate + ATP = N-acetyl-L-glutamyl 5-phosphate + ADP [RHEA:14629]
Step 3 of 4: N-acetyl-gamma-glutamyl-phosphate reductase (EC 1.2.1.38). Genes: argC (SP6_14_03160, A0A0C9NEJ8)
  N-acetyl-L-glutamate 5-semialdehyde + phosphate + NADP(+) = N-acetyl-L-glutamyl 5-phosphate + NADPH + H(+) [RHEA:21588]
Step 4 of 4: acetylornithine transaminase (EC 2.6.1.11). Genes: argD (SP6_45_00030, A0A0C9N5R3)
  N(2)-acetyl-L-ornithine + 2-oxoglutarate = N-acetyl-L-glutamate 5-semialdehyde + L-glutamate [RHEA:18049]

Sub-pathway: carbamoyl phosphate from bicarbonate
Step 1 of 1: carbamoyl-phosphate synthase (glutamine-hydrolyzing) (EC 6.3.5.5). Genes: carA (SP6_11_00850, A0A0C9MZ47)
  hydrogencarbonate + L-glutamine + 2 ATP + H2O = carbamoyl phosphate + L-glutamate + 2 ADP + phosphate + 2 H(+) [RHEA:18633]
  L-glutamine + H2O = L-glutamate + NH4(+) [RHEA:15889]
Step 1 of 1: carbamoyl-phosphate synthase (glutamine-hydrolyzing) (EC 6.3.5.5); carbamoyl-phosphate synthase (ammonia) (EC 6.3.4.16). Genes: carB (SP6_11_00870, A0A0C9MPF3)
  hydrogencarbonate + L-glutamine + 2 ATP + H2O = carbamoyl phosphate + L-glutamate + 2 ADP + phosphate + 2 H(+) [RHEA:18633]
  hydrogencarbonate + NH4(+) + 2 ATP = carbamoyl phosphate + 2 ADP + phosphate + 2 H(+) [RHEA:18029]

Sub-pathway: L-arginine from L-ornithine and carbamoyl phosphate
Step 2 of 3: argininosuccinate synthase (EC 6.3.4.5). Genes: argG (SP6_23_01280, A0A0C9N2G9)
  L-citrulline + L-aspartate + ATP = 2-(N(omega)-L-arginino)succinate + AMP + diphosphate + H(+) [RHEA:10932]
Step 3 of 3: argininosuccinate lyase (EC 4.3.2.1). Genes: argH (SP6_23_00340, A0A0C9N273)
  2-(N(omega)-L-arginino)succinate = fumarate + L-arginine [RHEA:24020]
